# Pentose and glucuronate interconversions - Streptococcus iniae ISNO
KEGG pathway sio00040
Organism: Streptococcus iniae ISNO (Prokaryotes > Bacteria > Bacilli > Streptococcus)
Projected from a reference pathway through KEGG orthologs, so not all of it need apply to this organism.
Class: Metabolism > Carbohydrate metabolism

## Reactions
* UDP-glucose <=> UDP-glucuronate. UDP-glucose + H2O + 2 NAD+ <=> UDP-glucuronate + 2 NADH + 2 H+ (R00286, EC 1.1.1.22). Catalysed by UDPglucose 6-dehydrogenase: DW64_04080, DW64_09390.
* D-Glucose 1-phosphate => UDP-glucose. UTP + D-Glucose 1-phosphate <=> Diphosphate + UDP-glucose (R00289, EC 2.7.7.9). Catalysed by UTP--glucose-1-phosphate uridylyltransferase: DW64_09365.
* D-Glucuronate <=> D-Fructuronate (R01482, EC 5.3.1.12). Catalysed by glucuronate isomerase: DW64_03215.
* D-Mannonate <=> 2-Dehydro-3-deoxy-D-gluconate. D-Mannonate <=> 2-Dehydro-3-deoxy-D-gluconate + H2O (R05606, EC 4.2.1.8). Catalysed by mannonate dehydratase: DW64_03220.
* D-Galacturonate <=> D-Tagaturonate (R01983, EC 5.3.1.12). Catalysed by glucuronate isomerase: DW64_03215.
* 3-Dehydro-L-gulonate => 3-Dehydro-L-gulonate 6-phosphate. 3-Dehydro-L-gulonate + ATP <=> 3-Dehydro-L-gulonate 6-phosphate + ADP (R07127, EC 2.7.1.53). Catalysed by L-xylulokinase: DW64_09555.
* 3-Dehydro-L-gulonate 6-phosphate => L-Xylulose 5-phosphate. 3-Dehydro-L-gulonate 6-phosphate + H+ <=> L-Xylulose 5-phosphate + CO2 (R07125, EC 4.1.1.85). Catalysed by 3-dehydro-L-gulonate-6-phosphate decarboxylase: ulaD (DW64_09595).
* L-Xylulose <=> L-Xylulose 5-phosphate. ATP + L-Xylulose <=> ADP + L-Xylulose 5-phosphate (R01901, EC 2.7.1.53). Catalysed by L-xylulokinase: DW64_09555.
* D-Ribulose 5-phosphate <=> D-Xylulose 5-phosphate (R01529, EC 5.1.3.1). Catalysed by ribulose-phosphate 3-epimerase: DW64_09040.
* L-Ribulose 5-phosphate <=> L-Xylulose 5-phosphate (R03244, EC 5.1.3.22). Catalysed by L-ribulose-5-phosphate 3-epimerase: DW64_09590.
* L-Ribulose 5-phosphate <=> D-Xylulose 5-phosphate (R05850, EC 5.1.3.4). Catalysed by L-ribulose-5-phosphate 4-epimerase: araD (DW64_09585).
